UMP biosynthesis via salvage pathway in Oryzias latipes

Class: Pyrimidine metabolism. Proteins placed by automatic annotation (unreviewed entries).

Sub-pathway: UMP from uridine
Step 1 of 1: uridine/cytidine kinase (EC 2.7.1.48). Genes: uck1 (H2LH28), si:ch211-243j20.2 (H2LXZ5), uckl1b (H2M150), uck2b (H2M3Y1), uckl1a (A0A3B3HA04)
  uridine + ATP = UMP + ADP + H(+) [RHEA:16825]
  cytidine + ATP = CMP + ADP + H(+) [RHEA:24674]
Step 1 of 1: uridine/cytidine kinase (EC 2.7.1.48). Genes: si:ch211-243j20.2 (H2LXZ3), uckl1b (H2M152), uckl1a (H2MI82)
  cytidine + ATP = CMP + ADP + H(+) [RHEA:24674]
  uridine + ATP = UMP + ADP + H(+) [RHEA:16825]

Sub-pathway: uracil from uridine (phosphorylase route)
Step 1 of 1: uridine phosphorylase (EC 2.4.2.3); pyrimidine-nucleoside phosphorylase (EC 2.4.2.2). Genes: upp1 (H2LW57), upp2 (H2MQB5)
  uridine + phosphate = alpha-D-ribose 1-phosphate + uracil [RHEA:24388]
